Trehalose biosynthesis in Sphingomonas suaedae

Class: Glycan biosynthesis. Proteins placed by automatic annotation (unreviewed entries).

Member: alpha,alpha-trehalose-phosphate synthase (UDP-forming) (EC 2.4.1.15). Genes: otsA (FPZ54_09440, A0A518RFK2)
  D-glucose 6-phosphate + UDP-alpha-D-glucose = alpha,alpha-trehalose 6-phosphate + UDP + H(+) [RHEA:18889]
Member: trehalose-phosphatase (EC 3.1.3.12). Genes: otsB (FPZ54_09450, A0A518RL93)
  alpha,alpha-trehalose 6-phosphate + H2O = alpha,alpha-trehalose + phosphate [RHEA:23420]
